Toluene degradation - Planococcus shenhongbingii
KEGG pathway pshe00623
Organism: Planococcus shenhongbingii (Prokaryotes > Bacteria > Bacilli > Planococcus)
Genes are placed on KEGG's reference pathway by orthology. The organism may not use every step.
Class: Metabolism > Xenobiotics biodegradation and metabolism

## Reactions
Benzyl alcohol => Benzaldehyde. Benzyl alcohol + NAD+ <=> Benzaldehyde + NADH + H+ (R01763, EC 1.1.1.90). Catalysed by aryl-alcohol dehydrogenase: QWY16_11125.
4-Methylcatechol => 3-Methyl-cis,cis-hexadienedioate. 4-Methylcatechol + Oxygen <=> 3-Methyl-cis,cis-hexadienedioate (R05299, EC 1.13.11.1). Catalysed by catechol 1,2-dioxygenase: QWY16_18330.
3-Methyl-cis,cis-hexadienedioate => 4-Methylmuconolactone. 4-Methylmuconolactone <=> 3-Methyl-cis,cis-hexadienedioate (R05300, EC 5.5.1.1). Catalysed by muconate cycloisomerase: QWY16_18355.
3-Methyl-cis,cis-hexadienedioate <=> 3-Methylmuconolactone (R09229, EC 5.5.1.1). Catalysed by muconate cycloisomerase: QWY16_18355.

## Compounds on the reference map, across all species
Succinyl-CoA; 4-Hydroxybenzoate; Benzoate; 3,4-Dihydroxybenzoate; Benzaldehyde; Benzoyl-CoA; Benzyl alcohol; 3-Hydroxybenzoate; 4-Hydroxybenzaldehyde; Toluene; 3-Cresol; 4-Cresol; o-Cresol; 4-Sulfobenzoate; 2,3-Dihydroxytoluene; 3-Hydroxybenzaldehyde; 3-Hydroxybenzyl alcohol; 3-Methyl-cis,cis-hexadienedioate; 3-Methylmuconolactone; 4-Methylmuconolactone; Toluene-cis-dihydrodiol; Toluene-4-sulfonate; 4-Sulfobenzyl alcohol; 4-Sulfobenzaldehyde; 4-Methylcatechol; Benzylsuccinate; Benzylsuccinyl-CoA; E-Phenylitaconyl-CoA; (2S)-[(R)-Hydroxy(phenyl)methyl]succinyl-CoA; (S)-2-Benzoylsuccinyl-CoA; 2,4-Dimethylphenol; 2,4-Dichlorotoluene; 4,6-Dichloro-3-methyl-cis-1,2-dihydroxycyclohexa-3,5-diene; 4,6-Dichloro-3-methylcatechol; 3,5-Dichloro-2-methylmuconate; 2-Chloro-5-methyl-cis-dienelactone; 2-Chloro-5-methylmaleylacetate; 5-Methylmaleylacetate; 2-Methyl-3-oxoadipate; 3,5-Dichloro-2-methylmuconolactone; 3-Chloro-2-methyldienelactone; 3-Chloro-2-methylmaleylacetate; 4-Methyl-3-oxoadipate-enol-lactone; 4-Methyl-3-oxoadipate; 4-Hydroxy-3-methylbenzaldehyde; 4-Hydroxy-3-methylbenzoate; 4-Hydroxyisophthalate

## Related pathways
Benzoate degradation; Xylene degradation
